Protoporphyrin-IX biosynthesis in Akanthomyces lecanii RCEF 1005

Class: Porphyrin-containing compound metabolism. Proteins placed by automatic annotation (unreviewed entries).

Sub-pathway: 5-aminolevulinate from glycine
Step 1 of 1: 5-aminolevulinate synthase (EC 2.3.1.37). Genes: LEL_04565 (A0A162K484)
  succinyl-CoA + glycine + H(+) = 5-aminolevulinate + CO2 + CoA [RHEA:12921]

Sub-pathway: coproporphyrinogen-III from 5-aminolevulinate
Step 1 of 4: porphobilinogen synthase (EC 4.2.1.24). Genes: LEL_06624 (A0A168GUI0)
  2 5-aminolevulinate = porphobilinogen + 2 H2O + H(+) [RHEA:24064]
Step 2 of 4: hydroxymethylbilane synthase (EC 2.5.1.61). Genes: LEL_02394 (A0A162KRU3), LEL_07312 (A0A168FL03)
  4 porphobilinogen + H2O = hydroxymethylbilane + 4 NH4(+) [RHEA:13185]
Step 4 of 4: uroporphyrinogen decarboxylase (EC 4.1.1.37). Genes: LEL_03416 (A0A168J2H3)
  uroporphyrinogen III + 4 H(+) = coproporphyrinogen III + 4 CO2 [RHEA:19865]
  uroporphyrinogen I + 4 H(+) = coproporphyrinogen I + 4 CO2 [RHEA:31239]

Sub-pathway: protoporphyrin-IX from protoporphyrinogen-IX
Step 1 of 1: protoporphyrinogen oxidase (EC 1.3.3.4). Genes: LEL_03487 (A0A168J4P8)
  protoporphyrinogen IX + 3 O2 = protoporphyrin IX + 3 H2O2 [RHEA:25576]

Not placed at a step:
Other members. Genes: LEL_06041 (A0A168GDQ3), LEL_01418 (A0A168KM02)
